Proline degradation in Candidatus Diapherotrites archaeon

Genome GCA_016699555.1 (Other_Archaea); 2 of 2 orthologous groups present.

- AdhE, Succinate-semialdehyde dehydrogenase (COG1012; EC 1.2.1.16): IPJ89_00835 (QQR92775.1, 485 aa)
  (1) succinate semialdehyde + NADP(+) + H2O = succinate + NADPH + 2 H(+). (2) succinate semialdehyde + NAD(+) + H2O = succinate + NADH + 2 H(+)
- PutA, Proline dehydrogenase (COG0506; EC 1.5.5.2): IPJ89_04025 (QQR92297.1, 280 aa)
  L-proline + a quinone = (S)-1-pyrroline-5-carboxylate + a quinol + H(+)
